Organism: Tripterygium wilfordii
Source: MapMan bin assignment (PLAZA 5.0)

Genes assigned to this bin (1):
- TWI09G1247

MapMan bin: External stimuli response > pathogen > effector-triggered immunity (ETI) network > TNL-mediated effector-triggered immunity > regulatory protein (NRG)
Identifier: 26.9.2.1.3
Parent bin: External stimuli response > pathogen > effector-triggered immunity (ETI) network > TNL-mediated effector-triggered immunity
